RNA biosynthesis > RNA polymerase II-dependent transcription > transcription co-activation > TAF module shared with SAGA/TFIId complexes > component TAF5
Phyllostachys edulis, MapMan bin assignment (PLAZA 5.0)

Identifier: 15.3.4.1.1
Parent bin: RNA biosynthesis > RNA polymerase II-dependent transcription > transcription co-activation > TAF module shared with SAGA/TFIId complexes

Genes assigned to this bin (2):
- PH02Gene13854
- PH02Gene33402
